Pathway: Peptidoglycan biosynthesis - Acuticoccus sp. I52.16.1
KEGG pathway acut00550
Organism: Acuticoccus sp. I52.16.1 (Prokaryotes > Bacteria > Alphaproteobacteria > Acuticoccus)
Projected from a reference pathway through KEGG orthologs, so not all of it need apply to this organism.
Class: Metabolism > Glycan biosynthesis and metabolism

Peptidoglycan is a macromolecule made of long aminosugar strands cross-linked by short peptides. It forms the cell wall in bacteria surrounding the cytoplasmic membrane. The glycan strands are typically comprised of repeating N-acetylglucosamine (GlcNAc) and N-acetylmuramic acid (MurNAc) disaccharides. Each MurNAc is linked to a peptide of three to five amino acid residues. Disaccharide subunits are first assembled on the cytoplasmic side of the bacterial membrane on a polyisoprenoid anchor (lipid I and II). Polymerization of disaccharide subunits by transglycosylases and cross-linking of glycan strands by transpeptidases occur on the other side of the membrane. Bacterial cell wall biosynthesis inhibitors form a major class of antibiotics.

Reactions:
UDP-N-acetyl-alpha-D-glucosamine => UDP-N-acetyl-3-(1-carboxyvinyl)-D-glucosamine. Phosphoenolpyruvate + UDP-N-acetyl-alpha-D-glucosamine <=> UDP-N-acetyl-3-(1-carboxyvinyl)-D-glucosamine + Orthophosphate (R00660, EC 2.5.1.7). Catalysed by UDP-N-acetylglucosamine 1-carboxyvinyltransferase: murA (MRB58_13530).
UDP-N-acetyl-3-(1-carboxyvinyl)-D-glucosamine => UDP-N-acetylmuramate. UDP-N-acetylmuramate + NAD+ <=> UDP-N-acetyl-3-(1-carboxyvinyl)-D-glucosamine + NADH + H+ (R03191, EC 1.3.1.98). Catalysed by UDP-N-acetylmuramate dehydrogenase: murB (MRB58_17450).
UDP-N-acetylmuramate => UDP-N-acetylmuramoyl-L-alanine. ATP + UDP-N-acetylmuramate + L-Alanine <=> ADP + Orthophosphate + UDP-N-acetylmuramoyl-L-alanine (R03193, EC 6.3.2.8). Catalysed by UDP-N-acetylmuramate--alanine ligase: murC (MRB58_17445).
UDP-N-acetylmuramoyl-L-alanine => UDP-N-acetylmuramoyl-L-alanyl-D-glutamate. ATP + UDP-N-acetylmuramoyl-L-alanine + D-Glutamate <=> ADP + Orthophosphate + UDP-N-acetylmuramoyl-L-alanyl-D-glutamate (R02783, EC 6.3.2.9). Catalysed by UDP-N-acetylmuramoylalanine--D-glutamate ligase: murD (MRB58_17430).
UDP-N-acetylmuramoyl-L-alanyl-gamma-D-glutamyl-L-lysine + D-Alanyl-D-alanine => UDPMurNAc(oyl-L-Ala-D-gamma-Glu-L-Lys-D-Ala-D-Ala). ATP + UDP-N-acetylmuramoyl-L-alanyl-gamma-D-glutamyl-L-lysine + D-Alanyl-D-alanine <=> ADP + Orthophosphate + UDPMurNAc(oyl-L-Ala-D-gamma-Glu-L-Lys-D-Ala-D-Ala) (R04573, EC 6.3.2.10). Catalysed by UDP-N-acetylmuramoyl-tripeptide--D-alanyl-D-alanine ligase: murF (MRB58_17420).
UDPMurNAc(oyl-L-Ala-D-gamma-Glu-L-Lys-D-Ala-D-Ala) + di-trans,poly-cis-Undecaprenyl phosphate => MurAc(oyl-L-Ala-D-gamma-Glu-L-Lys-D-Ala-D-Ala)-diphospho-undecaprenol. UDPMurNAc(oyl-L-Ala-D-gamma-Glu-L-Lys-D-Ala-D-Ala) + di-trans,poly-cis-Undecaprenyl phosphate <=> UMP + MurAc(oyl-L-Ala-D-gamma-Glu-L-Lys-D-Ala-D-Ala)-diphospho-undecaprenol (R05629, EC 2.7.8.13). Catalysed by phospho-N-acetylmuramoyl-pentapeptide-transferase: mraY (MRB58_17425).
MurAc(oyl-L-Ala-D-gamma-Glu-L-Lys-D-Ala-D-Ala)-diphospho-undecaprenol => Undecaprenyl-diphospho-N-acetylmuramoyl-(N-acetylglucosamine)-L-alanyl-gamma-D-glutamyl-L-lysyl-D-alanyl-D-alanine. MurAc(oyl-L-Ala-D-gamma-Glu-L-Lys-D-Ala-D-Ala)-diphospho-undecaprenol + UDP-N-acetyl-alpha-D-glucosamine <=> Undecaprenyl-diphospho-N-acetylmuramoyl-(N-acetylglucosamine)-L-alanyl-gamma-D-glutamyl-L-lysyl-D-alanyl-D-alanine + UDP (R05662, EC 2.4.1.227). Catalysed by UDP-N-acetylglucosamine--N-acetylmuramyl-(pentapeptide) pyrophosphoryl-undecaprenol N-acetylglucosamine transferase: murG (MRB58_17440).
UDP-N-acetylmuramoyl-L-alanyl-D-glutamate => UDP-N-acetylmuramoyl-L-alanyl-gamma-D-glutamyl-meso-2,6-diaminopimelate. ATP + UDP-N-acetylmuramoyl-L-alanyl-D-glutamate + meso-2,6-Diaminoheptanedioate <=> ADP + Orthophosphate + UDP-N-acetylmuramoyl-L-alanyl-gamma-D-glutamyl-meso-2,6-diaminopimelate (R02788, EC 6.3.2.13). Catalysed by UDP-N-acetylmuramoyl-L-alanyl-D-glutamate--2,6-diaminopimelate ligase: MRB58_17415.
UDP-N-acetylmuramoyl-L-alanyl-gamma-D-glutamyl-meso-2,6-diaminopimelate + D-Alanyl-D-alanine => UDP-N-acetylmuramoyl-L-alanyl-D-glutamyl-6-carboxy-L-lysyl-D-alanyl-D-alanine. ATP + UDP-N-acetylmuramoyl-L-alanyl-gamma-D-glutamyl-meso-2,6-diaminopimelate + D-Alanyl-D-alanine <=> ADP + Orthophosphate + UDP-N-acetylmuramoyl-L-alanyl-D-glutamyl-6-carboxy-L-lysyl-D-alanyl-D-alanine (R04617, EC 6.3.2.10). Catalysed by UDP-N-acetylmuramoyl-tripeptide--D-alanyl-D-alanine ligase: murF.
UDP-N-acetylmuramoyl-L-alanyl-D-glutamyl-6-carboxy-L-lysyl-D-alanyl-D-alanine + di-trans,poly-cis-Undecaprenyl phosphate => Undecaprenyl-diphospho-N-acetylmuramoyl-L-alanyl-D-glutamyl-meso-2,6-diaminopimeloyl-D-alanyl-D-alanine. UDP-N-acetylmuramoyl-L-alanyl-D-glutamyl-6-carboxy-L-lysyl-D-alanyl-D-alanine + di-trans,poly-cis-Undecaprenyl phosphate <=> UMP + Undecaprenyl-diphospho-N-acetylmuramoyl-L-alanyl-D-glutamyl-meso-2,6-diaminopimeloyl-D-alanyl-D-alanine (R05630, EC 2.7.8.13). Catalysed by phospho-N-acetylmuramoyl-pentapeptide-transferase: mraY.
Undecaprenyl-diphospho-N-acetylmuramoyl-L-alanyl-D-glutamyl-meso-2,6-diaminopimeloyl-D-alanyl-D-alanine => Undecaprenyl-diphospho-N-acetylmuramoyl-(N-acetylglucosamine)-L-alanyl-D-glutamyl-meso-2,6-diaminopimeloyl-D-alanyl-D-alanine. Undecaprenyl-diphospho-N-acetylmuramoyl-L-alanyl-D-glutamyl-meso-2,6-diaminopimeloyl-D-alanyl-D-alanine + UDP-N-acetyl-alpha-D-glucosamine <=> Undecaprenyl-diphospho-N-acetylmuramoyl-(N-acetylglucosamine)-L-alanyl-D-glutamyl-meso-2,6-diaminopimeloyl-D-alanyl-D-alanine + UDP (R05032, EC 2.4.1.227). Catalysed by UDP-N-acetylglucosamine--N-acetylmuramyl-(pentapeptide) pyrophosphoryl-undecaprenol N-acetylglucosamine transferase: murG.
UDP-N-acetyl-3-(1-carboxyvinyl)-D-glucosamine => UDP-N-acetylmuramate. UDP-N-acetylmuramate + NADP+ <=> UDP-N-acetyl-3-(1-carboxyvinyl)-D-glucosamine + NADPH + H+ (R03192, EC 1.3.1.98). Catalysed by UDP-N-acetylmuramate dehydrogenase: murB.
D-Alanine <=> D-Alanyl-D-alanine. ATP + 2 D-Alanine <=> ADP + Orthophosphate + D-Alanyl-D-alanine (R01150, EC 6.3.2.4). Catalysed by D-alanine-D-alanine ligase: MRB58_17455.
trans,trans-Farnesyl diphosphate => di-trans,poly-cis-Undecaprenyl diphosphate. trans,trans-Farnesyl diphosphate + 8 Isopentenyl diphosphate <=> di-trans,poly-cis-Undecaprenyl diphosphate + 8 Diphosphate (R06447, EC 2.5.1.31). Catalysed by undecaprenyl diphosphate synthase: uppS (MRB58_00945).
di-trans,poly-cis-Undecaprenyl diphosphate => di-trans,poly-cis-Undecaprenyl phosphate. di-trans,poly-cis-Undecaprenyl diphosphate + H2O <=> di-trans,poly-cis-Undecaprenyl phosphate + Orthophosphate (R05627, EC 3.6.1.27). Catalysed by undecaprenyl-diphosphatase: MRB58_05490; undecaprenyl-diphosphatase: MRB58_13460.

Other genes on the map:
MRB58_17410: penicillin-binding protein 2 [K03587; EC 3.4.16.4]
ftsW (MRB58_17435): putative lipid II flippase FtsW [K03588; EC 2.4.99.28]
MRB58_07875: transglycosylase domain-containing protein [K03814; EC 2.4.99.28]
MRB58_14500: penicillin-binding protein 1A [K05366; EC 2.4.99.28, 3.4.16.4]
MRB58_17030: PBP1A family penicillin-binding protein [K05366; EC 2.4.99.28, 3.4.16.4]
pbpC (MRB58_07795): penicillin-binding protein 1C [K05367; EC 2.4.99.28]
